One subsystem of AGORA2 Butyricimonas synergistica DSM 23225, a genome-scale metabolic model of Butyricimonas synergistica DSM 23225, version 2.01: 12 reactions and 10 genes.

- beta-alanine + ATP + (R)-Pantoate → AMP + H+ + (R)-Pantothenate + Diphosphate in the cytosol. pantothenate synthase (EC 6.3.2.1), encoded by 1121129.3.2102.peg. MetaNetX MNXR4088.
- ATP + (R)-Pantothenate → D-4-Phosphopantothenate + ADP + H+ in the cytosol. Pantothenate Kinase (EC 2.7.1.33), encoded by 1121129.3.1793_9.peg. Rhea 16376; KEGG R03018; MetaNetX MNXR103050.
- D-4-Phosphopantothenate + ATP + L-cysteine → N-((R)-4-Phosphopantothenoyl)-L-cysteine + AMP + H+ + Diphosphate in the cytosol. Phosphopantothenate-Cysteine Ligase (EC 6.3.2.-, 6.3.2.5), encoded by 1121129.3.peg.2714. Rhea 25159; KEGG R04230; MetaNetX MNXR103120.
- N-((R)-4-Phosphopantothenoyl)-L-cysteine + H+ → CO2 + Pantetheine 4-phosphate in the cytosol. Phosphopantothenoylcysteine Decarboxylase (EC 4.1.1.36), encoded by 1121129.3.2714.peg. Rhea 16796; KEGG R03269; MetaNetX MNXR103098.
- ATP + H+ + Pantetheine 4-phosphate → Dephospho-CoA + Diphosphate in the cytosol. Phosphopantetheine Adenylyltransferase (Ec 2.7.7.3), encoded by 1121129.3.125_15.peg. MetaNetX MNXR4514.
- ATP + Dephospho-CoA → ADP + CoA + H+ in the cytosol. Dephospho Coenzyme A Kinase (EC 2.7.1.24), encoded by 1121129.3.2555_12.peg. Rhea 18248; KEGG R00130; MetaNetX MNXR97762.
- ATP + pantetheine ⇌ ADP + H+ + Pantetheine 4-phosphate in the cytosol. ATP:Pantothenate 4-Phosphotransferase (EC 2.7.1.33), encoded by 1121129.3.1793_9.peg. MetaNetX MNXR5843.
- D-4-Phosphopantothenate + CTP + L-cysteine → N-((R)-4-Phosphopantothenoyl)-L-cysteine + CMP + H+ + Diphosphate in the cytosol. (R)-4-Phosphopantothenate:L-Cysteine Ligase Ec:6.3.2.5, encoded by 1121129.3.2714.peg. MetaNetX MNXR4400.
- 2-Dehydropantoate ⇌ 3-methyl-2-oxobutanoate + formaldehyde in the cytosol. 2 dehydropantoate formaldehyde lyase 3 methyl 2 oxobutanoate forming, encoded by g.29568.CDS.833. MetaNetX MNXR7147.
- 3-methyl-2-oxobutanoate + H2O + 5,10-Methylenetetrahydrofolate → 2-Dehydropantoate + 5,6,7,8-Tetrahydrofolate in the cytosol. 3-methyl-2-oxobutanoate hydroxymethyltransferase (EC 2.1.2.11), encoded by 1121129.3.1062.peg. MetaNetX MNXR3626.
- apoprotein + CoA → acyl carrier protein + H+ + adenosine 3,5-bismonophosphate(4-) in the cytosol. acyl-carrier protein synthase (EC 2.7.8.7), encoded by g.29568.CDS.2175. MetaNetX MNXR81542.
- acyl carrier protein + H2O → apoprotein + H+ + Pantetheine 4-phosphate in the cytosol. [acyl-carrier-protein] phosphodiesterase (EC 3.1.4.14), encoded by g.29568.CDS.364. MetaNetX MNXR81549.

Genes: g.29568.CDS.833, g.29568.CDS.2175, g.29568.CDS.364, 1121129.3.2555_12.peg, 1121129.3.1062.peg, 1121129.3.2102.peg, 1121129.3.1793_9.peg, 1121129.3.2714.peg, 1121129.3.peg.2714, 1121129.3.125_15.peg

Subsystem: CoA synthesis